# Arginine and proline metabolism - Clavelina lepadiformis (light-bulb sea squirt)
KEGG pathway clep00330
Organism: Clavelina lepadiformis (light-bulb sea squirt) (Eukaryotes > Animals > other Chordates > Tunicates)
Derived from the reference map by orthology, which does not show that the pathway is active here.
Only part of this genome's gene assignments is listed here.
Class: Metabolism > Amino acid metabolism

Polyamine biosynthesis, arginine => ornithine => putrescine (module M00134, complete in this genome):
1) L-Arginine => L-Ornithine. L-Arginine + H2O <=> L-Ornithine + Urea (R00551, EC 3.5.3.1). Catalysed by arginase: 143462805.
2) L-Ornithine => Putrescine. L-Ornithine <=> Putrescine + CO2 (R00670, EC 4.1.1.17). Catalysed by ornithine decarboxylase: 143448855, 143462364.

Creatine pathway (module M00047, complete in this genome):
1) L-Arginine <=> Guanidinoacetate. L-Arginine + Glycine <=> L-Ornithine + Guanidinoacetate (R00565, EC 2.1.4.1). Catalysed by glycine amidinotransferase: 143453128.
2) Guanidinoacetate => Creatine. S-Adenosyl-L-methionine + Guanidinoacetate <=> S-Adenosyl-L-homocysteine + Creatine (R01883, EC 2.1.1.2). Catalysed by guanidinoacetate N-methyltransferase: 143461583.
3) Creatine => Phosphocreatine. Reaction R01881.
4) Phosphocreatine => Creatinine. Phosphocreatine <=> Creatinine + Orthophosphate (R07420). Non-enzymatic.

Proline biosynthesis, glutamate => proline (module M00015, partly present):
1) L-Glutamate => L-Glutamyl 5-phosphate. ATP + L-Glutamate <=> ADP + L-Glutamyl 5-phosphate (R00239, EC 2.7.2.11). Catalysed by delta-1-pyrroline-5-carboxylate synthetase: 143470229.
2) L-Glutamyl 5-phosphate => L-Glutamate 5-semialdehyde. L-Glutamate 5-semialdehyde + Orthophosphate + NADP+ <=> L-Glutamyl 5-phosphate + NADPH + H+ (R03313, EC 1.2.1.41). Catalysed by delta-1-pyrroline-5-carboxylate synthetase: 143470229.
3) L-Glutamate 5-semialdehyde <=> (S)-1-Pyrroline-5-carboxylate. L-Glutamate 5-semialdehyde <=> (S)-1-Pyrroline-5-carboxylate + H2O (R03314). Non-enzymatic.
4) (S)-1-Pyrroline-5-carboxylate <=> L-Proline. Reaction R01251.

Proline metabolism (module M00972, partly present):
1) L-Ornithine <=> L-Glutamate 5-semialdehyde. L-Ornithine + 2-Oxoglutarate <=> L-Glutamate 5-semialdehyde + L-Glutamate (R00667, EC 2.6.1.13). Catalysed by ornithine--oxo-acid transaminase: 143458763.
2) L-Glutamate 5-semialdehyde <=> (S)-1-Pyrroline-5-carboxylate. L-Glutamate 5-semialdehyde <=> (S)-1-Pyrroline-5-carboxylate + H2O (R03314). Non-enzymatic.
3) (S)-1-Pyrroline-5-carboxylate <=> L-Proline. Reaction R01248 or R01251.
4) L-Proline => (S)-1-Pyrroline-5-carboxylate. L-Proline + Quinone <=> (S)-1-Pyrroline-5-carboxylate + Hydroquinone (R01253, EC 1.5.5.2). Catalysed by proline dehydrogenase: 143460656.

Further reactions:
* S-Adenosyl-L-methionine => S-Adenosylmethioninamine. S-Adenosyl-L-methionine + H+ <=> S-Adenosylmethioninamine + CO2 (R00178, EC 4.1.1.50). Catalysed by S-adenosylmethionine decarboxylase: 143465496.
* N4-Acetylaminobutanal => 4-Acetamidobutanoate. N4-Acetylaminobutanal + NAD+ + H2O <=> 4-Acetamidobutanoate + NADH + H+ (R05050, EC 1.2.1.3). Catalysed by aldehyde dehydrogenase family 9 member A1: 143469793; aldehyde dehydrogenase family 7 member A1: 143463234.
* L-Arginine => N(omega)-Hydroxyarginine. L-Arginine + Oxygen + NADPH + H+ <=> N(omega)-Hydroxyarginine + NADP+ + H2O (R00558, EC 1.14.13.39). Catalysed by nitric-oxide synthase, brain: 143446368.
* N(omega)-Hydroxyarginine => Nitric oxide. NADPH + 2 N(omega)-Hydroxyarginine + 2 Oxygen + H+ <=> NADP+ + 2 Nitric oxide + 2 L-Citrulline + 2 H2O (R00111, EC 1.14.13.39). Catalysed by nitric-oxide synthase, brain: 143446368.
* 4-Aminobutanoate => 4-Guanidinobutanoate. L-Arginine + 4-Aminobutanoate <=> L-Ornithine + 4-Guanidinobutanoate (R01989, EC 2.1.4.1). Catalysed by glycine amidinotransferase: 143453128.
* 4-Aminobutyraldehyde => 4-Aminobutanoate. 4-Aminobutyraldehyde + NADP+ + H2O <=> 4-Aminobutanoate + NADPH + H+ (R01986, EC 1.2.1.3). Catalysed by aldehyde dehydrogenase family 9 member A1: 143469793; aldehyde dehydrogenase family 7 member A1: 143463234.
* 4-Aminobutyraldehyde => 4-Aminobutanoate. 4-Aminobutyraldehyde + NAD+ + H2O <=> 4-Aminobutanoate + NADH + H+ (R02549, EC 1.2.1.3). Catalysed by aldehyde dehydrogenase family 9 member A1: 143469793; aldehyde dehydrogenase family 7 member A1: 143463234.
* Putrescine => N-Acetylputrescine. Acetyl-CoA + Putrescine <=> CoA + N-Acetylputrescine (R01154, EC 2.3.1.57). Catalysed by diamine N-acetyltransferase: 143453279.
* L-erythro-4-Hydroxyglutamate => (4R)-4-Hydroxy-2-oxoglutarate. L-erythro-4-Hydroxyglutamate + 2-Oxoglutarate <=> (4R)-4-Hydroxy-2-oxoglutarate + L-Glutamate (R05052, EC 2.6.1.1). Catalysed by aspartate aminotransferase, mitochondrial: 143462543.
* (4R)-4-Hydroxy-2-oxoglutarate => Glyoxylate + Pyruvate. (4R)-4-Hydroxy-2-oxoglutarate <=> Pyruvate + Glyoxylate (R00471, EC 4.1.3.16). Catalysed by 4-hydroxy-2-oxoglutarate aldolase: 143450056.
* D-Proline => 1-Pyrroline-2-carboxylate. D-Proline + Oxygen <=> 1-Pyrroline-2-carboxylate + Hydrogen peroxide (R02894, EC 1.4.3.3). Catalysed by D-amino-acid oxidase: 143450426.

Modules complete in this genome:
* Polyamine biosynthesis, arginine => ornithine => putrescine (M00134)
* Creatine pathway (M00047)
